A KEGG organism pathway
Organism: Pantoea phytostimulans (Prokaryotes > Bacteria > Enterobacteria > Pantoea)
The steps and any description are KEGG's general ones. This genome's genes are matched to them by orthology.
Only part of this genome's gene assignments is listed here.

[Interactions and regulation (reference wiring, genes placed by orthology)]
* ompC activates beta-Lactam antibiotics.
* beta-Lactam antibiotics inhibits mrcA, mrdA and tolC.
* beta-Lactam antibiotics indirectly activates ampG and oppB group (oppB, oppC, oppF, ACF2G4_06045 [oppD]).
* oppB group indirectly activates nagZ.
* ampG indirectly activates nagZ.
* ampC inhibits beta-Lactam antibiotics.

[Genes]
* nagZ (ACF2G4_03405): beta-N-acetylhexosaminidase [K01207; EC 3.2.1.52]
* ampC (ACF2G4_05255): beta-lactamase class C [K01467; EC 3.5.2.6]
* mrcA (ACF2G4_12850): penicillin-binding protein 1A [K05366; EC 2.4.99.28, 3.4.16.4]
* mrdA (ACF2G4_01340): penicillin-binding protein 2 [K05515; EC 3.4.16.4]
* mrdA (ACF2G4_11220): penicillin-binding protein 2 [K05515; EC 3.4.16.4]
* ampG (ACF2G4_00585): MFS transporter, PAT family, beta-lactamase induction signal transducer AmpG [K08218]
* ompC (ACF2G4_08380): outer membrane pore protein C [K09475]
* oppF (ACF2G4_06040): oligopeptide transport system ATP-binding protein [K10823]
* tolC (ACF2G4_11560): outer membrane protein [K12340]
* oppB (ACF2G4_06055): oligopeptide transport system permease protein [K15581]
* oppC (ACF2G4_06050): oligopeptide transport system permease protein [K15582]
* ACF2G4_06045: ABC transporter ATP-binding protein [K15583]

The pathway described above: beta-Lactam resistance - Pantoea phytostimulans
KEGG pathway pphi01501
Class: Human Diseases > Drug resistance: antimicrobial
